Vitamins and Cofactor Biosynthesis in Prochlorococcus marinus subsp marinus str CCMP1375 CCMP1375 SS120
Subsystem of EMBL GEMs Prochlorococcus marinus subsp marinus str CCMP1375 CCMP1375 SS120, a genome-scale metabolic model of Prochlorococcus marinus subsp marinus str CCMP1375 CCMP1375 SS120. It holds 3 reactions and 3 genes.
The model file names no subsystems; reactions are grouped by the subsystem or pathway that their identifiers have in BiGG, VMH, KEGG or MetaCyc, so a group may be only a fragment of its pathway.

- 2 S-Adenosyl-L-methionine + Coproporphyrinogen III + 2 Nicotinamide adenine dinucleotide phosphate - reduced + 2 Ferredoxin (oxidized form 4:2) → 2 CO2 + 2 5'-Deoxyadenosine + 2 H+ + 2 L-Methionine + 2 Nicotinamide adenine dinucleotide phosphate + Protoporphyrinogen IX + 2 Ferredoxin (reduced form 4:2) in the cytosol. Oxygen Independent coproporphyrinogen-III oxidase, encoded by NP_875776.1.
- Flavin adenine dinucleotide reduced + H+ + 5,10-Methylenetetrahydrofolate → 5-Methyltetrahydrofolate + Flavin adenine dinucleotide oxidized in the cytosol. 5,10-methylenetetrahydrofolate reductase (FADH2) (EC 1.7.99.5), encoded by NP_874570.1.
- D-4'-Phosphopantothenate + CTP + L-Cysteine → N-((R)-4-Phosphopantothenoyl)-L-cysteine + CDP + H+ + Phosphate in the cytosol. Phosphopantothenate-cysteine ligase (EC 6.3.2.5), encoded by NP_874652.1.